One subsystem of EMBL GEMs Desulfotomaculum gibsoniae DSM 7213, a genome-scale metabolic model of Desulfotomaculum gibsoniae DSM 7213: 22 reactions and 27 genes.
The model file names no subsystems; reactions are grouped by the subsystem or pathway that their identifiers have in BiGG, VMH, KEGG or MetaCyc, so a group may be only a fragment of its pathway.

1. Adenylosuccinate synthase, EC 6.3.4.4
   L-Aspartate + GTP + IMP -> N6-(1,2-Dicarboxyethyl)-AMP + GDP + 2 H+ + Phosphate  (cytosol)
   Genes: WP_006522196.1

2. Adenylsuccinate lyase, EC 4.3.2.2
   N6-(1,2-Dicarboxyethyl)-AMP <-> AMP + Fumarate  (cytosol)
   Genes: WP_006521635.1

3. Adenylosuccinate lyase, EC 4.3.2.2
   (S)-2-[5-Amino-1-(5-phospho-D-ribosyl)imidazole-4-carboxamido]succinate <-> 5-Amino-1-(5-Phospho-D-ribosyl)imidazole-4-carboxamide + Fumarate  (cytosol)
   Genes: WP_006521635.1

4. Phosphoribosylaminoimidazolecarboxamide formyltransferase, EC 2.1.2.3
   10-Formyltetrahydrofolate + 5-Amino-1-(5-Phospho-D-ribosyl)imidazole-4-carboxamide <-> 5-Formamido-1-(5-phospho-D-ribosyl)imidazole-4-carboxamide + 5,6,7,8-Tetrahydrofolate  (cytosol)
   Genes: WP_006521630.1

5. IMP cyclohydrolase, EC 3.5.4.10
   H2O + IMP <-> 5-Formamido-1-(5-phospho-D-ribosyl)imidazole-4-carboxamide  (cytosol)
   Genes: WP_006521630.1

6. Phosphoribosylglycinamide formyltransferase, EC 2.1.2.2
   10-Formyltetrahydrofolate + N1-(5-Phospho-D-ribosyl)glycinamide <-> N2-Formyl-N1-(5-phospho-D-ribosyl)glycinamide + H+ + 5,6,7,8-Tetrahydrofolate  (cytosol)
   Genes: WP_006521631.1 or WP_006522198.1

7. Phosphoribosylformylglycinamidine synthase, EC 6.3.5.3
   ATP + N2-Formyl-N1-(5-phospho-D-ribosyl)glycinamide + L-Glutamine + H2O -> ADP + 2-(Formamido)-N1-(5-phospho-D-ribosyl)acetamidine + L-Glutamate + H+ + Phosphate  (cytosol)
   Genes: WP_006521958.1 and WP_006521959.1

8. Phosphoribosylaminoimidazole synthase, EC 6.3.3.1
   ATP + 2-(Formamido)-N1-(5-phospho-D-ribosyl)acetamidine -> ADP + 5-amino-1-(5-phospho-D-ribosyl)imidazole + 2 H+ + Phosphate  (cytosol)
   Genes: WP_041285419.1

9. Phosphoribosylaminoimidazole carboxylase, EC 6.3.4.18
   5-amino-1-(5-phospho-D-ribosyl)imidazole + ATP + Bicarbonate -> 5-phosphoribosyl-5-carboxyaminoimidazole + ADP + H+ + Phosphate  (cytosol)
   Genes: WP_006521095.1

10. Phosphoribosylaminoimidazole carboxylase (mutase rxn), EC 5.4.99.18
   5-amino-1-(5-phospho-D-ribosyl)imidazole-4-carboxylate <-> 5-phosphoribosyl-5-carboxyaminoimidazole  (cytosol)
   Genes: WP_006521095.1

11. Aspartate carbamoyltransferase, EC 2.1.3.2
   L-Aspartate + Carbamoyl phosphate -> N-Carbamoyl-L-aspartate + H+ + Phosphate  (cytosol)
   Genes: WP_083940031.1

12. Dihydroorotase, EC 3.5.2.3
   (S)-Dihydroorotate + H2O <-> N-Carbamoyl-L-aspartate + H+  (cytosol)
   Genes: WP_006520700.1 or WP_006523014.1

13. CTP synthase (glutamine), EC 6.3.4.2
   ATP + L-Glutamine + H2O + UTP -> ADP + CTP + L-Glutamate + 2 H+ + Phosphate  (cytosol)
   Genes: WP_006522293.1

14. Dihydroorotic acid (menaquinone-8)
   (S)-Dihydroorotate + Menaquinone 8 -> Menaquinol 8 + Orotate  (cytosol)
   Genes: WP_006520704.1 and WP_006520705.1

15. Orotate phosphoribosyltransferase, EC 2.4.2.10
   Orotidine 5'-phosphate + Diphosphate <-> Orotate + 5-Phospho-alpha-D-ribose 1-diphosphate  (cytosol)
   Genes: WP_006521604.1

16. Glutamine phosphoribosyldiphosphate amidotransferase, EC 2.4.2.14
   L-Glutamine + H2O + 5-Phospho-alpha-D-ribose 1-diphosphate -> L-Glutamate + Diphosphate + 5-Phospho-beta-D-ribosylamine  (cytosol)
   Genes: WP_041285420.1

17. Phosphoribosylglycinamide synthase, EC 6.3.4.13
   ATP + Glycine + 5-Phospho-beta-D-ribosylamine <-> ADP + N1-(5-Phospho-D-ribosyl)glycinamide + H+ + Phosphate  (cytosol)
   Genes: WP_006521629.1 or WP_083939830.1

18. IMP dehydrogenase, EC 1.1.1.205
   H2O + IMP + NAD+ -> H+ + NADH + Xanthosine 5'-phosphate  (cytosol)
   Genes: WP_006523713.1 or WP_006524131.1 or WP_015617956.1 or WP_041284886.1

19. GMP synthase, EC 6.3.5.2
   ATP + L-Glutamine + H2O + Xanthosine 5'-phosphate -> AMP + L-Glutamate + GMP + 2 H+ + Diphosphate  (cytosol)
   Genes: WP_006521640.1

20. Guanylate kinase  GMPdATP, EC 2.7.4.8
   DATP + GMP <-> DADP + GDP  (cytosol)
   Genes: WP_015617978.1

21. Orotidine-5'-phosphate decarboxylase, EC 4.1.1.23
   H+ + Orotidine 5'-phosphate -> CO2 + UMP  (cytosol)
   Genes: WP_006520706.1

22. Phosphoribosylaminoimidazolesuccinocarboxamide synthase, EC 6.3.2.6
   5-amino-1-(5-phospho-D-ribosyl)imidazole-4-carboxylate + L-Aspartate + ATP -> (S)-2-[5-Amino-1-(5-phospho-D-ribosyl)imidazole-4-carboxamido]succinate + ADP + H+ + Phosphate  (cytosol)
   Genes: WP_006521634.1

Subsystem: Purine and Pyrimidine Biosynthesis